Acetyl-CoA biosynthesis in Streptosporangium subroseum

Class: Metabolic intermediate biosynthesis. Proteins placed by automatic annotation (unreviewed entries).

Sub-pathway: acetyl-CoA from acetate
Step 1 of 2: acetate kinase (EC 2.7.2.1). Genes: ackA (SAMN05216276_100385, A0A239BAH5), ackA (SAMN05216276_101824, A0A239HZ85)
  acetate + ATP = acetyl phosphate + ADP [RHEA:11352]
